# Citrate cycle (TCA cycle) - Campylobacter armoricus
KEGG pathway carm00020
Organism: Campylobacter armoricus (Prokaryotes > Bacteria > Campylobacterota > Campylobacter)
Derived from the reference map by orthology, which does not show that the pathway is active here.
Class: Metabolism > Carbohydrate metabolism

The citrate cycle (TCA cycle, Krebs cycle) is an important aerobic pathway for the final steps of the oxidation of carbohydrates and fatty acids. The cycle starts with acetyl-CoA, the activated form of acetate, derived from glycolysis and pyruvate oxidation for carbohydrates and from beta oxidation of fatty acids. The two-carbon acetyl group in acetyl-CoA is transferred to the four-carbon compound of oxaloacetate to form the six-carbon compound of citrate. In a series of reactions two carbons in citrate are oxidized to CO2 and the reaction pathway supplies NADH for use in the oxidative phosphorylation and other metabolic processes. The pathway also supplies important precursor metabolites including 2-oxoglutarate. At the end of the cycle the remaining four-carbon part is transformed back to oxaloacetate. According to the genome sequence data, many organisms seem to lack genes for the full cycle, but contain genes for specific segments.

[Citrate cycle, second carbon oxidation, 2-oxoglutarate => oxaloacetate (module M00011, partly present)]
Step 1: 2-Oxoglutarate + Enzyme N6-(lipoyl)lysine => [Dihydrolipoyllysine-residue succinyltransferase] S-succinyldihydrolipoyllysine. Reaction R00621 then R03316 or R01700. No gene is listed for this step.
Step 2: [Dihydrolipoyllysine-residue succinyltransferase] S-succinyldihydrolipoyllysine <=> Succinyl-CoA + Enzyme N6-(dihydrolipoyl)lysine. Reaction R02570. No gene is listed for this step.
Step 3: Enzyme N6-(dihydrolipoyl)lysine <=> Enzyme N6-(lipoyl)lysine. Reaction R07618. No gene is listed for this step.
* Alternative to steps 1-2: 2-Oxoglutarate <=> Succinyl-CoA. 2 Reduced ferredoxin + Succinyl-CoA + CO2 + 2 H+ <=> 2 Oxidized ferredoxin + 2-Oxoglutarate + CoA (R01197, EC 1.2.7.11, 1.2.7.3). Catalysed by 2-oxoglutarate/2-oxoacid ferredoxin oxidoreductase subunit alpha: oorA (CARM_0900); 2-oxoglutarate/2-oxoacid ferredoxin oxidoreductase subunit beta: oorB (CARM_0899); 2-oxoglutarate ferredoxin oxidoreductase subunit delta: oorD (CARM_0901); 2-oxoglutarate ferredoxin oxidoreductase subunit gamma: oorC (CARM_0898).
Step 4: Succinyl-CoA <=> Succinate. Reaction R00405 or R00432 or R00727 or R10343. No gene is listed for this step.
Step 5: Succinate <=> Fumarate. Quinone + Succinate <=> Hydroquinone + Fumarate (R02164, EC 1.3.5.1). Catalysed by succinate dehydrogenase flavoprotein subunit: frdA (CARM_0305); succinate dehydrogenase iron-sulfur subunit: frdB (CARM_0306); succinate dehydrogenase subunit C: frdC (CARM_0304).
Step 6: Fumarate <=> (S)-Malate. (S)-Malate <=> Fumarate + H2O (R01082, EC 4.2.1.2). Catalysed by fumarate hydratase, class II: fumC (CARM_0408).
Step 7: (S)-Malate => Oxaloacetate. (S)-Malate + NAD+ <=> Oxaloacetate + NADH + H+ (R00342, EC 1.1.1.37). Catalysed by malate dehydrogenase: mdh (CARM_0902). Alternatively: (S)-Malate + Quinone <=> Oxaloacetate + Hydroquinone (R00361, EC 1.1.5.4). Catalysed by malate dehydrogenase (quinone): mqo (CARM_0478).

[Further reactions]
* Pyruvate <=> Acetyl-CoA. 2 Reduced ferredoxin + Acetyl-CoA + CO2 + 2 H+ <=> 2 Oxidized ferredoxin + Pyruvate + CoA (R01196, EC 1.2.7.1, 1.2.7.11). Catalysed by 2-oxoglutarate/2-oxoacid ferredoxin oxidoreductase subunit alpha: oorA; 2-oxoglutarate/2-oxoacid ferredoxin oxidoreductase subunit beta: oorB; pyruvate-ferredoxin/flavodoxin oxidoreductase: por (CARM_0366).
* Oxaloacetate => Phosphoenolpyruvate. ATP + Oxaloacetate <=> ADP + Phosphoenolpyruvate + CO2 (R00341, EC 4.1.1.49). Catalysed by phosphoenolpyruvate carboxykinase (ATP): pckA (CARM_1223).
* Pyruvate => Oxaloacetate. ATP + Pyruvate + HCO3- <=> ADP + Orthophosphate + Oxaloacetate (R00344, EC 6.4.1.1). Catalysed by pyruvate carboxylase subunit A: pycA (CARM_0593); pyruvate carboxylase subunit B: pycB (CARM_1224).

[Compounds on the reference map, across all species]
Pyruvate; Acetyl-CoA; 2-Oxoglutarate; Oxaloacetate; Succinate; Thiamin diphosphate; Phosphoenolpyruvate; Succinyl-CoA; Fumarate; (S)-Malate; Citrate; Isocitrate; cis-Aconitate; 2-(alpha-Hydroxyethyl)thiamine diphosphate; Oxalosuccinate; 3-Carboxy-1-hydroxypropyl-ThPP; Enzyme N6-(lipoyl)lysine; Enzyme N6-(dihydrolipoyl)lysine; [Dihydrolipoyllysine-residue succinyltransferase] S-succinyldihydrolipoyllysine; [Dihydrolipoyllysine-residue acetyltransferase] S-acetyldihydrolipoyllysine

[Modules complete in this genome]
* Gluconeogenesis, oxaloacetate => fructose-6P (M00003)
* Pyruvate oxidation, pyruvate => acetyl-CoA (M00307)

[Related pathways]
* Glycolysis / Gluconeogenesis; Fatty acid biosynthesis; Oxidative phosphorylation; Arginine biosynthesis; Alanine, aspartate and glutamate metabolism; Valine, leucine and isoleucine degradation; Tyrosine metabolism; D-Amino acid metabolism; Glyoxylate and dicarboxylate metabolism
